Organism: Mus musculus (translated from human by orthology)

Regulation collected from pathway and interaction resources:
Esr1 (Estrogen receptor) regulates transcription of [this gene product] [HTRIdb; PMID 18414489]
Binding partners, no direction known: App [HINT, InnateDB, Lit-BM-17; PMID 21244100, 21832049, 21163940]; Fibp [HPRD, SPIKE; PMID 16169070]

Target: Rnf32
Identifier: Q9JIT1
Protein name: RING finger protein 32